UMP biosynthesis via salvage pathway in Fundicoccus ignavus

Class: Pyrimidine metabolism. Proteins placed by automatic annotation (unreviewed entries).

Sub-pathway: UMP from uracil
Step 1 of 1: uracil phosphoribosyltransferase (EC 2.4.2.9). Genes: upp (GIY09_06320, A0A6I2GI21)
  UMP + diphosphate = 5-phospho-alpha-D-ribose 1-diphosphate + uracil [RHEA:13017]

Sub-pathway: UMP from uridine
Step 1 of 1: uridine/cytidine kinase (EC 2.7.1.48). Genes: udk (GIY09_05910, A0A6I2GIT7)
  cytidine + ATP = CMP + ADP + H(+) [RHEA:24674]
  uridine + ATP = UMP + ADP + H(+) [RHEA:16825]
